One subsystem of AGORA2 Streptomyces sp HPH0547, a genome-scale metabolic model of Streptomyces sp HPH0547, version 2.01: 10 reactions and 8 genes.

1. acyl-carrier protein synthase, EC 2.7.8.7
   apoprotein + CoA → acyl carrier protein + H+ + adenosine 3,5-bismonophosphate(4-)  (cytosol)
   Genes: HMPREF1486_RS32170

2. 3-methyl-2-oxobutanoate hydroxymethyltransferase, EC 2.1.2.11
   3-methyl-2-oxobutanoate + H2O + 5,10-Methylenetetrahydrofolate → 2-Dehydropantoate + 5,6,7,8-Tetrahydrofolate  (cytosol)
   Genes: HMPREF1486_RS08635

3. pantothenate synthase, EC 6.3.2.1
   beta-alanine + ATP + (R)-Pantoate → AMP + H+ + (R)-Pantothenate + Diphosphate  (cytosol)
   Genes: HMPREF1486_RS29765

4. Pantothenate Kinase, EC 2.7.1.33
   ATP + (R)-Pantothenate → D-4-Phosphopantothenate + ADP + H+  (cytosol)
   Genes: HMPREF1486_RS29750 or HMPREF1486_RS32180

5. Phosphopantothenate-Cysteine Ligase, EC 6.3.2.-, 6.3.2.5
   D-4-Phosphopantothenate + ATP + L-cysteine → N-((R)-4-Phosphopantothenoyl)-L-cysteine + AMP + H+ + Diphosphate  (cytosol)
   Genes: HMPREF1486_RS03930

6. Phosphopantothenoylcysteine Decarboxylase, EC 4.1.1.36
   N-((R)-4-Phosphopantothenoyl)-L-cysteine + H+ → CO2 + Pantetheine 4-phosphate  (cytosol)
   Genes: HMPREF1486_RS03930

7. Phosphopantetheine Adenylyltransferase (Ec 2.7.7.3)
   ATP + H+ + Pantetheine 4-phosphate → Dephospho-CoA + Diphosphate  (cytosol)
   Genes: HMPREF1486_RS15815

8. Dephospho Coenzyme A Kinase, EC 2.7.1.24
   ATP + Dephospho-CoA → ADP + CoA + H+  (cytosol)
   Genes: HMPREF1486_RS06645

9. ATP:Pantothenate 4-Phosphotransferase, EC 2.7.1.33
   ATP + pantetheine ⇌ ADP + H+ + Pantetheine 4-phosphate  (cytosol)
   Genes: HMPREF1486_RS32180 or HMPREF1486_RS29750

10. (R)-4-Phosphopantothenate:L-Cysteine Ligase Ec:6.3.2.5
   D-4-Phosphopantothenate + CTP + L-cysteine → N-((R)-4-Phosphopantothenoyl)-L-cysteine + CMP + H+ + Diphosphate  (cytosol)
   Genes: HMPREF1486_RS03930

Genes: HMPREF1486_RS32170, HMPREF1486_RS06645, HMPREF1486_RS08635, HMPREF1486_RS29765, HMPREF1486_RS29750, HMPREF1486_RS32180, HMPREF1486_RS03930, HMPREF1486_RS15815

Subsystem: CoA synthesis